MapMan bin: RNA processing > RNA surveillance > mRNA deadenylation-dependent decay > mRNA deadenylation > CCR4-NOT complex > component NOT2
Species: Digitaria exilis
Database: MapMan bin assignment (PLAZA 5.0)
Identifier: 16.4.2.1.2.4
Parent bin: RNA processing > RNA surveillance > mRNA deadenylation-dependent decay > mRNA deadenylation > CCR4-NOT complex

Genes assigned to this bin (3):
- Dexi1A01G0027270
- Dexi1B01G0028200
- Dexi3B01G0021140
